MapMan bin: RNA processing > RNA surveillance > exosome complex > associated co-factor activities > Nuclear Exosome Targeting (NEXT) activation complex > component ZCCHC8
Species: Digitaria exilis
Database: MapMan bin assignment (PLAZA 5.0)
Identifier: 16.4.1.2.3.3
Parent bin: RNA processing > RNA surveillance > exosome complex > associated co-factor activities > Nuclear Exosome Targeting (NEXT) activation complex

Genes assigned to this bin (2):
- Dexi1A01G0017350
- Dexi1B01G0016220
